# Cationic antimicrobial peptide (CAMP) resistance - Haemophilus parahaemolyticus
KEGG pathway hpaa01503
Organism: Haemophilus parahaemolyticus (Prokaryotes > Bacteria > other Gammaproteobacteria > Haemophilus)
Projected from a reference pathway through KEGG orthologs, so not all of it need apply to this organism.
Class: Human Diseases > Drug resistance: antimicrobial

## Interactions and regulation (reference wiring, genes placed by orthology)
* Key: -> activation, -| inhibition, => induced expression, =| repressed expression, --- binding, -+- dissociation, ..> indirect effect, -/- lost interaction, ... state change.
* E5Q53_08555 [sapA] --- E5Q53_08560 [sapB]
* E5Q53_08570 [sapD] --- E5Q53_08560 [sapB]
* E5Q53_04515 [sapF] --- E5Q53_08565 [sapC]
* E5Q53_03230 [cutF] -> cpxA
* cpxA -> E5Q53_00175 [cpxR]
* E5Q53_00175 [cpxR] => E5Q53_01545 [amiABC]; E5Q53_07460 [dsbA]/E5Q53_04805 [dsbA]
* E5Q53_09585 [acrA] --- E5Q53_09590 [acrB]
* lpxA -> KDO2-lipid A

## Genes
* E5Q53_08555: ABC transporter substrate-binding protein [K19226]
* E5Q53_08560: ABC transporter permease subunit [K19227]
* E5Q53_08565: ABC transporter permease subunit [K19228]
* E5Q53_08570: ATP-binding cassette domain-containing protein [K19229]
* E5Q53_04515: ATP-binding cassette domain-containing protein [K19230]
* E5Q53_03230: copper resistance protein NlpE [K06079]
* cpxA (E5Q53_00170): envelope stress sensor histidine kinase CpxA [K07640; EC 2.7.13.3]
* E5Q53_00175: response regulator [K07662]
* E5Q53_01545: LysM peptidoglycan-binding domain-containing protein [K01448; EC 3.5.1.28]
* E5Q53_07460: thiol:disulfide interchange protein [K03673; EC 1.8.4.15]
* E5Q53_04805: thiol:disulfide interchange protein DsbA/DsbL [K03673; EC 1.8.4.15]
* E5Q53_09585: efflux RND transporter periplasmic adaptor subunit [K03585]
* E5Q53_09590: transporter [K18138]
* lpxA (E5Q53_07935): acyl-ACP--UDP-N-acetylglucosamine O-acyltransferase [K00677; EC 2.3.1.129]
